L-valine biosynthesis in Pterulicium gracile

Class: Amino-acid biosynthesis. Proteins placed by automatic annotation (unreviewed entries).

Sub-pathway: L-valine from pyruvate
Step 1 of 4: acetolactate synthase (EC 2.2.1.6). Genes: BDV98DRAFT_557487 (A0A5C3R7D3)
  2 pyruvate + H(+) = (2S)-2-acetolactate + CO2 [RHEA:25249]
Step 2 of 4: ketol-acid reductoisomerase (NADP(+)) (EC 1.1.1.86); ketol-acid reductoisomerase [NAD(P)(+)] (EC 1.1.1.383). Genes: BDV98DRAFT_651061 (A0A5C3Q9G1)
  (2R)-2,3-dihydroxy-3-methylbutanoate + NADP(+) = (2S)-2-acetolactate + NADPH + H(+) [RHEA:22068]
  (2R,3R)-2,3-dihydroxy-3-methylpentanoate + NADP(+) = (S)-2-ethyl-2-hydroxy-3-oxobutanoate + NADPH + H(+) [RHEA:13493]
Step 3 of 4: dihydroxy-acid dehydratase (EC 4.2.1.9). Genes: BDV98DRAFT_565700 (A0A5C3QKR3)
  (2R)-2,3-dihydroxy-3-methylbutanoate = 3-methyl-2-oxobutanoate + H2O [RHEA:24809]
  (2R,3R)-2,3-dihydroxy-3-methylpentanoate = (S)-3-methyl-2-oxopentanoate + H2O [RHEA:27694]
Step 3 of 4: dihydroxy-acid dehydratase (EC 4.2.1.9). Genes: BDV98DRAFT_530279 (A0A5C3QHA7)
  (2R,3R)-2,3-dihydroxy-3-methylpentanoate = (S)-3-methyl-2-oxopentanoate + H2O [RHEA:27694]
  (2R)-2,3-dihydroxy-3-methylbutanoate = 3-methyl-2-oxobutanoate + H2O [RHEA:24809]

Not placed at a step:
Other members. Genes: BDV98DRAFT_603119 (A0A5C3QTA0), BDV98DRAFT_525291 (A0A5C3QTV3)
